Glutathione biosynthesis in Marinobacter daqiaonensis

Class: Sulfur metabolism. Proteins placed by automatic annotation (unreviewed entries).

Sub-pathway: glutathione from L-cysteine and L-glutamate
Step 1 of 2: glutamate--cysteine ligase (EC 6.3.2.2). Genes: gshA (SAMN05216203_1751, A0A1I6I388)
  L-cysteine + L-glutamate + ATP = gamma-L-glutamyl-L-cysteine + ADP + phosphate + H(+) [RHEA:13285]
Step 2 of 2: glutathione synthase (EC 6.3.2.3). Genes: gshB (SAMN05216203_1967, A0A1I6I8S4)
  gamma-L-glutamyl-L-cysteine + glycine + ATP = glutathione + ADP + phosphate + H(+) [RHEA:13557]
